Complex: Predicted complex GADD45A-GZMH-MAGEA2-OAT
Organism: Homo sapiens
Complex Portal accession: CPX-24826

Components:
- OAT (Ornithine aminotransferase, mitochondrial, UniProt P04181)
- GZMH (Granzyme H, UniProt P20718)
- GADD45A (Growth arrest and DNA damage-inducible protein GADD45 alpha, UniProt P24522)
- MAGEA2 (Melanoma-associated antigen 2, UniProt P43356)

hu.MAP: huMAP3_01965.1
Evidence: machine learning method evidence used in automatic assertion (ECO:0008004)